A KEGG organism pathway
Organism: Cryptosporidium parvum (Eukaryotes > Protists > Alveolates > Apicomplexans)
Derived from the reference map by orthology, which does not show that the pathway is active here.

## Interactions and regulation (reference wiring, genes placed by orthology)
* Key: -> activation, -| inhibition, => induced expression, =| repressed expression, --- binding, -+- dissociation, ..> indirect effect, -/- lost interaction, ... state change.
* the complex of cgd1_750 [DYNC1H]/cgd1_1540 [DYNC1I] + cgd7_1680 [RAB7A] --- the complex of cgd4_2860 [TUBA] + cgd6_4760 [TUBB]
* cgd4_2860 [TUBA] --- cgd6_4760 [TUBB]

## Genes
* cgd1_1890: vesicle transport protein [K08517]
* phosphatidylinositol 3-kinase (cgd6_1760): PI3ka plus PI3Kc domains [K00914; EC 2.7.1.137]
* cgd7_5000: vacuolar ATP synthase subunit A [K02145; EC 7.1.2.2]
* cgd8_1670: vacuolar ATP synthase subunit B [K02147]
* cgd4_540: vacuolar ATP synthase subunit C [K02148]
* cgd5_530: vacuolar H-ATpase subunit D [K02149]
* cgd8_360: vacuolar ATP synthase subunit E [K02150]
* cgd5_850: vacuolar ATP synthase subunit F [K02151]
* cgd2_250: hypothetical protein [K02152]
* cgd4_1470: vacuolar proton translocating ATpase with 7 transmembrane regions near C-terminus [K02154]
* cgd5_3340: vacuolar ATP synthase subunit d [K02146]
* cgd2_3960: vacuolar ATP synthase subunit 54kD [K02144]
* cgd1_520: vacuolar ATP synthetase subunit [K02155]
* cgd1_540: vacuolar ATP synthase subunit, possible signal peptide [K02155]
* cgd8_4790: proteolipid subunit of the vacuolar ATpase [K03661]
* cgd7_1680: Rab7 GTPase [K07897; EC 3.6.5.2]
* cgd1_750: dynein heavy chain [K10413]
* cgd1_1540: dynein intermediate chain [K10415]
* cgd4_2860: alpha tubulin [K07374]
* cgd6_4760: tubulin beta chain [K07375]
* Sec61 (cgd7_950): signal peptide plus 9 transmembrane domain-containing protein [K10956]
* cgd2_620: hypothetical protein [K09481]
* cgd7_4210: Sec61-gamma subunit of protein translocation complex [K07342]

Name of this pathway: Phagosome - Cryptosporidium parvum
KEGG pathway cpv04145
Class: Cellular Processes > Transport and catabolism
